Ac/N-end rule pathway in Penicillium italicum
Subsystem of Pitalicum (Penicillium-GEMs), a genome-scale metabolic model of Penicillium italicum. It holds 6 reactions and 2 genes.
The model file names no subsystems; reactions are grouped by the subsystem or pathway that their identifiers have in BiGG, VMH, KEGG or MetaCyc, so a group may be only a fragment of its pathway.

1. no name ENZRXN-24941
   acetyl-CoA + an N-terminal cysteinyl-[protein] -> H+ + an N-terminal Nalpha-acetyl-L-cysteinyl-[protein] + coenzyme A  (CCO-CYTOSOL)
   Genes: (KGO64590.1) and (KGO77214.1)

2. no name ENZRXN-24944
   acetyl-CoA + an N-terminal L-threonyl-[protein] -> an N-terminal Nalpha-acetyl-L-threonyl-[protein] + coenzyme A + H+  (CCO-CYTOSOL)
   Genes: (KGO77214.1) and (KGO64590.1)

3. no name ENZRXN-24943
   acetyl-CoA + an N-terminal L-seryl-[protein] -> an N-terminal Nalpha-acetyl-L-seryl-[protein] + coenzyme A + H+  (CCO-CYTOSOL)
   Genes: (KGO77214.1) and (KGO64590.1)

4. no name ENZRXN-24942
   acetyl-CoA + an N-terminal glycyl-[protein] -> H+ + coenzyme A + an N-terminal Nalpha-acetyl-glycyl-[protein]  (CCO-CYTOSOL)
   Genes: (KGO64590.1) and (KGO77214.1)

5. no name ENZRXN-24940
   an N-terminal L-alanyl-[protein] + acetyl-CoA -> H+ + coenzyme A + an N-terminal Nalpha-acetyl-L-alanyl-[protein]  (CCO-CYTOSOL)
   Genes: (KGO77214.1) and (KGO64590.1)

6. no name ENZRXN-24939
   acetyl-CoA + an N-terminal L-valyl-[protein] -> an N-terminal Nalpha-acetyl-L-valyl-[protein] + coenzyme A + H+  (CCO-CYTOSOL)
   Genes: (KGO77214.1) and (KGO64590.1)

Genes: KGO64590.1, KGO77214.1